Organism: Capsicum annuum
Source: MapMan bin assignment (PLAZA 5.0)

TATA-box-binding protein (2):
CAN.G245.1 CAN.G282.67

Factor (1):
CAN.G959.24

TFIIIb factor complex (3):
CAN.G756.30 CAN.G809.70 CAN.G388.55

TFIIIc factor complex (7):
CAN.G14.42, CAN.G162.72, CAN.G164.18, CAN.G341.2, CAN.G397.51, CAN.G947.7, CAN.G968.1

TFIIIe factor complex (8):
CAN.G142.9, CAN.G1683.1, CAN.G208.79, CAN.G2872.1, CAN.G432.4, CAN.G527.1, CAN.G812.32, CAN.G855.24

TFIIIf factor heterodimer (4):
CAN.G358.119, CAN.G937.6, CAN.G1156.43, CAN.G1058.29

Regulatory protein (1):
CAN.G1693.8

MapMan bin: RNA biosynthesis > RNA polymerase III-dependent transcription
Identifier: 15.4
Parent bin: RNA biosynthesis
Child terms with annotated genes: RNA biosynthesis > RNA polymerase III-dependent transcription > TATA-box-binding protein (TBP) (2); RNA biosynthesis > RNA polymerase III-dependent transcription > transcription factor (TFIIIa) (1); RNA biosynthesis > RNA polymerase III-dependent transcription > TFIIIb transcription factor complex (3); RNA biosynthesis > RNA polymerase III-dependent transcription > TFIIIc transcription factor complex (7); RNA biosynthesis > RNA polymerase III-dependent transcription > TFIIIe transcription factor complex (8); RNA biosynthesis > RNA polymerase III-dependent transcription > TFIIIf transcription factor heterodimer (4); RNA biosynthesis > RNA polymerase III-dependent transcription > regulatory protein (MAF1) (1)
